Organism: Pseudonocardia hydrocarbonoxydans. Proteins placed by automatic annotation (unreviewed entries).

Sub-pathway: phenylpyruvate from prephenate
Step 1 of 1: prephenate dehydratase (EC 4.2.1.51). Genes: pheA (PHY01_43220, A0A4Y3WWC6)
  prephenate + H(+) = 3-phenylpyruvate + CO2 + H2O [RHEA:21648]

Pathway: L-phenylalanine biosynthesis (amino-acid biosynthesis) in Pseudonocardia hydrocarbonoxydans.
